# Starch and sucrose metabolism - Thiohalobacter thiocyanaticus
KEGG pathway ttc00500
Organism: Thiohalobacter thiocyanaticus (Prokaryotes > Bacteria > other Gammaproteobacteria > Thiohalobacter)
The steps and any description are KEGG's general ones. This genome's genes are matched to them by orthology.
Class: Metabolism > Carbohydrate metabolism

[Glycogen biosynthesis, glucose-1P => glycogen/starch (module M00854, complete in this genome)]
1. D-Glucose 1-phosphate => UDP-glucose. UTP + D-Glucose 1-phosphate <=> Diphosphate + UDP-glucose (R00289, EC 2.7.7.9). Catalysed by UTP--glucose-1-phosphate uridylyltransferase: FOKN1_2163.
2. UDP-glucose => Amylose. Reaction R00292. No gene is listed for this step.
3. From the substrate of step 1: D-Glucose 1-phosphate => ADP-glucose. ATP + D-Glucose 1-phosphate <=> Diphosphate + ADP-glucose (R00948, EC 2.7.7.27). Catalysed by glucose-1-phosphate adenylyltransferase: FOKN1_2594, FOKN1_1520.
4. ADP-glucose => Amylose. ADP-glucose + Amylose <=> ADP + Amylose (R02421, EC 2.4.1.21). Catalysed by starch synthase: FOKN1_0977.
5. Amylose <=> Starch (R02110, EC 2.4.1.18). Catalysed by 1,4-alpha-glucan branching enzyme: FOKN1_1519.

[Glycogen degradation, glycogen => glucose-6P (module M00855, partly present)]
1. Starch => D-Glucose 1-phosphate. Starch + Orthophosphate <=> Amylose + D-Glucose 1-phosphate (R02111, EC 2.4.1.1). Catalysed by glycogen phosphorylase: FOKN1_2361, FOKN1_1523, FOKN1_2420; 4-alpha-glucanotransferase: FOKN1_1522.
2. D-Glucose 1-phosphate <=> D-Glucose 6-phosphate (R08639, EC 5.4.2.2). Catalysed by phosphoglucomutase: FOKN1_2379; phosphomannomutase / phosphoglucomutase: FOKN1_3032.

[Further reactions]
* D-Glucose => D-Glucose 6-phosphate. ATP + D-Glucose <=> ADP + D-Glucose 6-phosphate (R00299, EC 2.7.1.2). Catalysed by glucokinase: FOKN1_2883.
* D-Glucose 6-phosphate <=> D-Fructose 6-phosphate (R00771, EC 5.3.1.9). Catalysed by glucose-6-phosphate isomerase: FOKN1_0980.
* Maltose => D-Glucose + Amylose. Amylose + n D-Glucose <=> n Maltose (R05196, EC 2.4.1.25). Catalysed by 4-alpha-glucanotransferase: FOKN1_1522.
* UDP-glucose => Sucrose 6'-phosphate. UDP-glucose + D-Fructose 6-phosphate <=> UDP + Sucrose 6'-phosphate (R00766, EC 2.4.1.14). Catalysed by sucrose-phosphate synthase: FOKN1_0257.
* D-Fructose => D-Fructose 6-phosphate. ATP + D-Fructose <=> ADP + D-Fructose 6-phosphate (R00760, EC 2.7.1.4). Catalysed by fructokinase: FOKN1_0256.
* D-Fructose + UDP-glucose => Sucrose. UDP-glucose + D-Fructose <=> UDP + Sucrose (R00806, EC 2.4.1.13). Catalysed by sucrose synthase: FOKN1_0258.
* Sucrose => D-Fructose + Amylose. Sucrose + Amylose <=> D-Fructose + Amylose (R01823, EC 2.4.1.4). Catalysed by amylosucrase: FOKN1_1963.

[Modules complete in this genome]
* Glycogen biosynthesis, glucose-1P => glycogen/starch (M00854)
